TRNA-queuosine biosynthesis in Achromobacter kerstersii

Class: tRNA modification. Proteins placed by automatic annotation (unreviewed entries).

Member: preQ1 synthase (EC 1.7.1.13). Genes: queF (LMG3441_04915, A0A6S7AID6)
  7-aminomethyl-7-carbaguanine + 2 NADP(+) = 7-cyano-7-carbaguanine + 2 NADPH + 3 H(+) [RHEA:13409]
Member: tRNA-guanosine(34) preQ1 transglycosylase (EC 2.4.2.29). Genes: tgt (LMG3441_05099, A0A6S7C152)
  7-aminomethyl-7-carbaguanine + guanosine(34) in tRNA = 7-aminomethyl-7-carbaguanosine(34) in tRNA + guanine [RHEA:24104]
Member: S-adenosylmethionine:tRNA ribosyltransferase-isomerase (EC 2.4.99.17). Genes: queA (LMG3441_05100, A0A6S7ATN8)
  7-aminomethyl-7-carbaguanosine(34) in tRNA + S-adenosyl-L-methionine = epoxyqueuosine(34) in tRNA + adenine + L-methionine + 2 H(+) [RHEA:32155]
Member: epoxyqueuosine reductase (EC 1.17.99.6). Genes: queH (LMG3441_02315, A0A6S6ZTV9)
  epoxyqueuosine(34) in tRNA + AH2 = queuosine(34) in tRNA + A + H2O [RHEA:32159]
